AMP biosynthesis via de novo pathway in Flavobacterium segetis

Class: Purine metabolism. Proteins placed by automatic annotation (unreviewed entries).

Sub-pathway: AMP from IMP
Step 1 of 2: adenylosuccinate synthase (EC 6.3.4.4). Genes: purA (SAMN05444396_10490, A0A1M5GQN6)
  IMP + L-aspartate + GTP = N(6)-(1,2-dicarboxyethyl)-AMP + GDP + phosphate + 2 H(+) [RHEA:15753]
Step 2 of 2: adenylosuccinate lyase (EC 4.3.2.2). Genes: SAMN05444396_101268 (A0A1M5EAY5)
  (2S)-2-[5-amino-1-(5-phospho-beta-D-ribosyl)imidazole-4-carboxamido]succinate = 5-amino-1-(5-phospho-beta-D-ribosyl)imidazole-4-carboxamide + fumarate [RHEA:23920]
  N(6)-(1,2-dicarboxyethyl)-AMP = fumarate + AMP [RHEA:16853]
